L-tyrosine biosynthesis III in Enterocloster clostridioformis
Subsystem of YL32 (AGStecher/OMM12-Resource), a genome-scale metabolic model of Enterocloster clostridioformis. It holds 3 reactions and 2 genes.

- Chorismate => Prephenate in the cytosol. Chorismate pyruvatemutase (EC 5.4.99.5), no gene assigned. KEGG R01715; MetaNetX MNXR96708.
- Oxaloacetate + Pretyrosine <=> L-Aspartate + Prephenate in the cytosol. L-arogenate:2-oxoglutarate aminotransferase (EC 2.6.1.78), encoded by QQR03154_1 or QQR03431_1. KEGG R01731; MetaNetX MNXR107146.
- 2-Oxoglutarate + Pretyrosine <=> L-Glutamate + Prephenate in the cytosol. L-arogenate:2-oxoglutarate aminotransferase (EC 2.6.1.79), encoded by QQR03154_1 or QQR03431_1. KEGG R07276; MetaNetX MNXR110959.